Glycine cleavage in Bradyrhizobium japonicum USDA 6

Genome GCF_000284375.1 (Alphaproteobacteria); 5 of 5 orthologous groups present.

- GcvP1, Glycine cleavage system protein P (pyridoxal-binding), N-terminal domain (COG0403; EC 1.4.4.2): BJ6T_RS19115 (WP_014494108.1, 960 aa)
- GcvP2, Glycine cleavage system protein P (pyridoxal-binding), C-terminal domain (COG1003; EC 1.4.4.2): BJ6T_RS19115 (WP_014494108.1, 960 aa)
- GcvT, Glycine cleavage system protein T (aminomethyltransferase) (COG0404; EC 2.1.2.10): BJ6T_RS19125 (WP_014494110.1, 382 aa)
- GcvH, Glycine cleavage system protein H (lipoate-binding) (COG0509): BJ6T_RS19120 (WP_014494109.1, 122 aa)
- Lpd, Dihydrolipoyl dehydrogenase (COG1249; EC 1.8.1.4): BJ6T_RS02000 (WP_014490616.1, 466 aa), BJ6T_RS04420 (WP_014491085.1, 463 aa), BJ6T_RS23755 (WP_014495018.1, 473 aa), BJ6T_RS29410 (WP_014496189.1, 462 aa)
